EMBL GEMs Ruminococcaceae bacterium KHP2: Nucleotide Salvage Pathway
Organism: Ruminococcaceae bacterium KHP2
80 reactions and 51 genes.
The model file names no subsystems; reactions are grouped by the subsystem or pathway that their identifiers have in BiGG, VMH, KEGG or MetaCyc, so a group may be only a fragment of its pathway.

1. Adenylate kinase (ADK1), EC 2.7.4.3
   AMP + ATP <=> 2 ADP  (cytosol)
   Genes: WP_084330135.1

2. Adentylate kinase (GTP) (ADK3), EC 2.7.4.4
   AMP + GTP <=> ADP + GDP  (cytosol)
   Genes: WP_084330135.1

3. Adenylate cyclase (ADNCYC), EC 4.6.1.1
   ATP => CAMP + Diphosphate  (cytosol)

4. 3',5'-cyclic-nucleotide phosphodiesterase (PDE1), EC 3.1.4.53
   CAMP + H2O => AMP + H+  (cytosol)
   Genes: WP_084329624.1 or WP_084329826.1

5. Ap4A synthetase (AP4AS), EC 2.7.7
   2 ATP + H+ => P1,P4-Bis(5'-adenosyl) tetraphosphate + Diphosphate  (cytosol)
   Genes: WP_084329566.1

6. Ap4A hydrolase (AP4AH), EC 3.6.1.41
   P1,P4-Bis(5'-adenosyl) tetraphosphate + H2O => 2 ADP + 2 H+  (cytosol)

7. ATP amine hydrolysis (spontaneous) (ATPHs), EC 3.5.4.18
   ATP + H+ + H2O => ITP + Ammonium  (cytosol)
   Genes: none (spontaneous)

8. Adentylate kinase (ITP) (ADK4)
   AMP + ITP <=> ADP + IDP  (cytosol)
   Genes: WP_084330135.1

9. Nucleoside-triphosphatase (ITP) (NTP10), EC 3.6.1.5
   H2O + ITP => H+ + IDP + Phosphate  (cytosol)
   Genes: WP_084328962.1

10. Nucleoside triphosphate pyrophosphorylase (itp) (NTPP9), EC 3.6.1.8
   H2O + ITP => H+ + IMP + Diphosphate  (cytosol)
   Genes: WP_037273572.1

11. 5'-nucleotidase (IMP) (NTD11), EC 3.1.3.5
   H2O + IMP => Inosine + Phosphate  (cytosol)
   Genes: WP_084330077.1

12. Purine-nucleoside phosphorylase (Inosine) (PUNP5), EC 2.4.2.15
   Inosine + Phosphate <=> Hypoxanthine + Alpha-D-Ribose 1-phosphate  (cytosol)
   Genes: WP_084328991.1

13. Hypoxanthine phosphoribosyltransferase (Hypoxanthine) (HXPRT), EC 2.4.2.8
   Hypoxanthine + 5-Phospho-alpha-D-ribose 1-diphosphate => IMP + Diphosphate  (cytosol)
   Genes: WP_028513466.1 or WP_084329955.1

14. Purine-nucleoside phosphorylase (Deoxyinosine) (PUNP6), EC 2.4.2.4
   Deoxyinosine + Phosphate <=> 2-Deoxy-D-ribose 1-phosphate + Hypoxanthine  (cytosol)
   Genes: WP_084328991.1

15. Deoxyuridine phosphorylase (DURIPP), EC 2.4.2.4
   Deoxyuridine + Phosphate <=> 2-Deoxy-D-ribose 1-phosphate + Uracil  (cytosol)
   Genes: WP_084328774.1 or WP_084328991.1

16. Purine-nucleoside phosphorylase (Deoxyadenosine) (PUNP2), EC 2.4.2.1
   Deoxyadenosine + Phosphate <=> 2-Deoxy-D-ribose 1-phosphate + Adenine  (cytosol)
   Genes: WP_084328991.1

17. Purine-nucleoside phosphorylase (Deoxyguanosine) (PUNP4), EC 2.4.2.4
   Deoxyguanosine + Phosphate <=> 2-Deoxy-D-ribose 1-phosphate + Guanine  (cytosol)
   Genes: WP_084328991.1

18. Thymidine phosphorylase (TMDPP), EC 2.4.2.4
   Phosphate + Thymidine <=> 2-Deoxy-D-ribose 1-phosphate + Thymine  (cytosol)
   Genes: WP_084328774.1

19. Guanine deaminase (GUAD), EC 3.5.4.3
   Guanine + H+ + H2O => Ammonium + Xanthine  (cytosol)
   Genes: WP_084328528.1

20. Purine-nucleoside phosphorylase (Xanthosine) (PUNP7), EC 2.4.2.1
   Phosphate + Xanthosine <=> Alpha-D-Ribose 1-phosphate + Xanthine  (cytosol)
   Genes: WP_084328991.1

21. Purine-nucleoside phosphorylase (Adenosine) (PUNP1), EC 2.4.2.1
   Adenosine + Phosphate <=> Adenine + Alpha-D-Ribose 1-phosphate  (cytosol)
   Genes: WP_084328991.1

22. Adenine deaminase (ADD), EC 3.5.4.2
   Adenine + H+ + H2O => Hypoxanthine + Ammonium  (cytosol)
   Genes: WP_084329410.1

23. Purine-nucleoside phosphorylase (Guanosine) (PUNP3), EC 2.4.2.15
   Guanosine + Phosphate <=> Guanine + Alpha-D-Ribose 1-phosphate  (cytosol)
   Genes: WP_084328991.1

24. Guanine phosphoribosyltransferase (GUAPRT), EC 2.4.2.8
   Guanine + 5-Phospho-alpha-D-ribose 1-diphosphate => GMP + Diphosphate  (cytosol)
   Genes: WP_028513466.1 or WP_084329955.1

25. Guanylate kinase (GMP:ATP) (GK1), EC 2.7.4.8
   ATP + GMP <=> ADP + GDP  (cytosol)
   Genes: WP_084329217.1

26. 5'-nucleotidase (GMP) (NTD9), EC 3.1.3.5
   GMP + H2O => Guanosine + Phosphate  (cytosol)
   Genes: WP_084330077.1

27. Pyrimidine-nucleoside phosphorylase (uracil) (PYNP2r), EC 2.4.2.3
   Phosphate + Uridine <=> Alpha-D-Ribose 1-phosphate + Uracil  (cytosol)
   Genes: WP_084328774.1

28. Uracil phosphoribosyltransferase (UPPRT), EC 2.4.2.9
   5-Phospho-alpha-D-ribose 1-diphosphate + Uracil => Diphosphate + UMP  (cytosol)
   Genes: WP_081799636.1 or WP_084328626.1

29. 5'-nucleotidase (UMP) (NTD2), EC 3.1.3.5
   H2O + UMP => Phosphate + Uridine  (cytosol)
   Genes: WP_037273639.1 or WP_084329999.1 or WP_084330077.1

30. Uridine kinase  ATPUridine (URIK1), EC 2.7.1.48
   ATP + Uridine => ADP + H+ + UMP  (cytosol)
   Genes: WP_084329797.1

31. UMP kinase (UMPK), EC 2.7.4.4
   ATP + UMP <=> ADP + UDP  (cytosol)
   Genes: WP_028512779.1 or WP_028512850.1 or WP_084328659.1

32. Uridine kinase (GTP:Uridine) (URIK2), EC 2.7.1.48
   GTP + Uridine => GDP + H+ + UMP  (cytosol)
   Genes: WP_084329797.1

33. Cytidylate kinase (CMP) (CYTK1), EC 2.7.4.25
   ATP + CMP <=> ADP + CDP  (cytosol)
   Genes: WP_028512850.1 or WP_084328659.1

34. Ribonucleoside-diphosphate reductase (CDP) (RNDR3), EC 1.17.4.1
   CDP + Reduced thioredoxin => DCDP + H2O + Oxidized thioredoxin  (cytosol)
   Genes: WP_028511943.1

35. Cytidylate kinase (dCMP) (CYTK2), EC 2.7.4.25
   ATP + DCMP <=> ADP + DCDP  (cytosol)
   Genes: WP_028512850.1 or WP_084328659.1

36. Deoxyadenylate kinase (DADK), EC 2.7.4.3
   ATP + DAMP <=> ADP + DADP  (cytosol)
   Genes: WP_084329066.1 or WP_084330135.1

37. Diguanylate cyclase (DGUNC)
   2 GTP => 2 Diphosphate + Cyclic diguanosine monophosphate  (cytosol)
   Genes: WP_028512330.1 or WP_028512526.1 or WP_081799638.1 or WP_084328598.1 or WP_084328702.1 or WP_084328838.1 or WP_084328974.1 or WP_084329031.1 or WP_084329118.1 or WP_084329417.1 or WP_084329630.1 or WP_084329679.1 or WP_084329859.1 or WP_084330045.1 or WP_084330047.1

38. GTP amine hydrolysis (spontaneous) (GTPHs)
   GTP + H+ + H2O => Ammonium + XTP  (cytosol)
   Genes: none (spontaneous)

39. Nucleoside triphosphate pyrophosphorylase (xtp) (NTPP11), EC 3.6.1.66
   H2O + XTP => H+ + Diphosphate + Xanthosine 5'-phosphate  (cytosol)
   Genes: WP_037273572.1

40. 5'-nucleotidase (XMP) (NTD10), EC 3.1.3.5
   H2O + Xanthosine 5'-phosphate => Phosphate + Xanthosine  (cytosol)
   Genes: WP_084330077.1

41. Linear diguanylate phosphodiesterase (LDGUNPD)
   H2O + 5-Phosphoguanylyl(3->5)guanosine => 2 GMP + H+  (cytosol)

42. Nucleoside-diphosphate kinase (ATP:UDP) (NDPK2), EC 2.7.4.6
   ATP + UDP <=> ADP + UTP  (cytosol)

43. Ribonucleoside triphosphate reductase  UTP (RNTR4), EC 1.17.4.2
   Reduced thioredoxin + UTP => DUTP + H2O + Oxidized thioredoxin  (cytosol)
   Genes: WP_028513787.1

44. DUTP diphosphatase (DUTPDP), EC 3.6.1.23
   DUTP + H2O => DUMP + H+ + Diphosphate  (cytosol)
   Genes: WP_084328737.1

45. 5'-nucleotidase (dUMP) (NTD1), EC 3.1.3.89
   DUMP + H2O => Deoxyuridine + Phosphate  (cytosol)
   Genes: WP_028513485.1 or WP_037273639.1 or WP_084329999.1 or WP_084330077.1

46. Thymidylate synthase (TMDS), EC 2.1.1.45
   DUMP + 5,10-Methylenetetrahydrofolate => 7,8-Dihydrofolate + DTMP  (cytosol)
   Genes: WP_084328906.1

47. DTMP kinase (DTMPK), EC 2.7.4.9
   ATP + DTMP <=> ADP + DTDP  (cytosol)
   Genes: WP_028513507.1

48. Nucleoside-diphosphate kinase (ATP:dTDP) (NDPK4), EC 2.7.4.6
   ATP + DTDP <=> ADP + DTTP  (cytosol)

49. 5'-nucleotidase (dTMP) (NTD5), EC 3.1.3.89
   DTMP + H2O => Phosphate + Thymidine  (cytosol)
   Genes: WP_028513485.1 or WP_037273639.1 or WP_084329999.1 or WP_084330077.1

50. Uridylate kinase (dUMP) (URIDK2r), EC 2.7.4.9
   ATP + DUMP <=> ADP + DUDP  (cytosol)
   Genes: WP_028512779.1 or WP_084328659.1

51. Nicotinate-nucleotide adenylyltransferase (NNATr), EC 2.7.7.18
   ATP + H+ + Nicotinate D-ribonucleotide <=> Deamino-NAD+ + Diphosphate  (cytosol)
   Genes: WP_084328937.1

52. 5'-nucleotidase (CMP) (NTD4), EC 3.1.3.91
   CMP + H2O => Cytidine + Phosphate  (cytosol)
   Genes: WP_084330077.1

53. Cytidine deaminase (CYTD), EC 3.5.4.5
   Cytidine + H+ + H2O => Ammonium + Uridine  (cytosol)
   Genes: WP_084328924.1

54. Cytidine kinase (GTP) (CYTDK2), EC 2.7.1.48
   Cytidine + GTP => CMP + GDP + H+  (cytosol)
   Genes: WP_084329797.1

55. 5'-nucleotidase (dAMP) (NTD6), EC 3.1.3.89
   DAMP + H2O => Deoxyadenosine + Phosphate  (cytosol)
   Genes: WP_028513485.1 or WP_084330077.1

56. Deoxyadenosine deaminase (DADA), EC 3.5.4.4
   Deoxyadenosine + H+ + H2O => Deoxyinosine + Ammonium  (cytosol)
   Genes: WP_084328548.1

57. 5'-nucleotidase (AMP) (NTD7), EC 3.1.3.5
   AMP + H2O => Adenosine + Phosphate  (cytosol)
   Genes: WP_084330077.1

58. Adenosine deaminase (ADA), EC 3.5.4.4
   Adenosine + H+ + H2O => Inosine + Ammonium  (cytosol)
   Genes: WP_084328548.1

59. Adenosine kinase (ADNK1), EC 2.7.1.74
   Adenosine + ATP => ADP + AMP + H+  (cytosol)
   Genes: WP_084330135.1

60. Nucleoside-triphosphatase (GTP) (NTP3), EC 3.6.5.6
   GTP + H2O => GDP + H+ + Phosphate  (cytosol)
   Genes: WP_084328962.1

61. Nucleoside-triphosphatase (CTP) (NTP5), EC 3.6.1.5
   CTP + H2O => CDP + H+ + Phosphate  (cytosol)
   Genes: WP_084328962.1

62. Nucleoside triphosphate pyrophosphorylase (gtp) (NTPP2), EC 3.6.1.8
   GTP + H2O => GMP + H+ + Diphosphate  (cytosol)
   Genes: WP_084330167.1

63. Nucleoside triphosphate pyrophosphorylase (ctp) (NTPP4), EC 3.6.1.8
   CTP + H2O => CMP + H+ + Diphosphate  (cytosol)
   Genes: WP_084330191.1 or WP_084330194.1

64. Pyruvate kinase(3) (PYK3), EC 2.7.1.40
   GDP + H+ + Phosphoenolpyruvate => GTP + Pyruvate  (cytosol)

65. Ribonucleoside-diphosphate reductase (ADP) (RNDR1), EC 1.17.4.1
   ADP + Reduced thioredoxin => DADP + H2O + Oxidized thioredoxin  (cytosol)
   Genes: WP_028511943.1

66. Ribonucleoside-diphosphate reductase (GDP) (RNDR2), EC 1.17.4.1
   GDP + Reduced thioredoxin => DGDP + H2O + Oxidized thioredoxin  (cytosol)
   Genes: WP_028511943.1

67. Deoxyguanylate kinase (dGMP:ATP) (DGK1), EC 2.7.4.8
   ATP + DGMP <=> ADP + DGDP  (cytosol)
   Genes: WP_084329217.1

68. Ribonucleoside-diphosphate reductase (UDP) (RNDR4), EC 1.17.4.1
   Reduced thioredoxin + UDP => DUDP + H2O + Oxidized thioredoxin  (cytosol)
   Genes: WP_028511943.1

69. Ribonucleoside triphosphate reductase  ATP (RNTR1), EC 1.17.4.2
   ATP + Reduced thioredoxin => DATP + H2O + Oxidized thioredoxin  (cytosol)
   Genes: WP_028513787.1

70. DATP amine hydrolysis (spontaneous) (DATPHs)
   DATP + H+ + H2O => DITP + Ammonium  (cytosol)
   Genes: none (spontaneous)

71. Nucleoside triphosphate pyrophosphorylase (ditp) (NTPP10), EC 3.6.1.66
   DITP + H2O => DIMP + H+ + Diphosphate  (cytosol)
   Genes: WP_037273572.1

72. 5'-nucleotidase (dIMP) (NTD12)
   DIMP + H2O => Deoxyinosine + Phosphate  (cytosol)
   Genes: WP_028513485.1 or WP_084330077.1

73. Ribonucleoside triphosphate reductase  GTP (RNTR2), EC 1.17.4.2
   GTP + Reduced thioredoxin => DGTP + H2O + Oxidized thioredoxin  (cytosol)
   Genes: WP_028513787.1

74. Nucleoside triphosphate pyrophosphorylase (dgtp) (NTPP1), EC 3.6.1.19
   DGTP + H2O => DGMP + H+ + Diphosphate  (cytosol)
   Genes: WP_084330167.1

75. 5'-nucleotidase (dGMP) (NTD8), EC 3.1.3.89
   DGMP + H2O => Deoxyguanosine + Phosphate  (cytosol)
   Genes: WP_028513485.1 or WP_084330077.1

76. Nucleoside triphosphate tripolyhydrolase (NTPTP1), EC 3.1.5.1
   DGTP + H2O => Deoxyguanosine + Inorganic triphosphate  (cytosol)
   Genes: WP_037275020.1

77. Ribonucleoside triphosphate reductase  CTP (RNTR3), EC 1.17.4.2
   CTP + Reduced thioredoxin => DCTP + H2O + Oxidized thioredoxin  (cytosol)
   Genes: WP_028513787.1

78. Nucleoside triphosphate pyrophosphorylase (dctp) (NTPP3), EC 3.6.1.65
   DCTP + H2O => DCMP + H+ + Diphosphate  (cytosol)
   Genes: WP_084330191.1 or WP_084330194.1

79. 5'-nucleotidase (dCMP) (NTD3), EC 3.1.3.89
   DCMP + H2O => Deoxycytidine + Phosphate  (cytosol)
   Genes: WP_028513485.1 or WP_084330077.1

80. Deoxycytidine deaminase (DCYTD), EC 3.5.4.5
   Deoxycytidine + H+ + H2O => Deoxyuridine + Ammonium  (cytosol)
   Genes: WP_084328924.1

Genes: WP_084328548.1, WP_084329410.1, WP_084330135.1, WP_084329566.1, WP_084328924.1, WP_084329797.1, WP_028512850.1, WP_084328659.1, WP_084329066.1, WP_084329217.1, WP_028512330.1, WP_028512526.1, WP_081799638.1, WP_084328598.1, WP_084328702.1, WP_084328838.1, WP_084328974.1, WP_084329031.1, WP_084329118.1, WP_084329417.1, WP_084329630.1, WP_084329679.1, WP_084329859.1, WP_084330045.1, WP_084330047.1, WP_028513507.1, WP_084328774.1, WP_084328991.1, WP_084328737.1, WP_084328528.1, WP_028513466.1, WP_084329955.1, WP_084328937.1, WP_028513485.1, WP_037273639.1, WP_084329999.1, WP_084330077.1, WP_084328962.1, WP_084330167.1, WP_037273572.1, WP_084330191.1, WP_084330194.1, WP_037275020.1, WP_084329624.1, WP_084329826.1, WP_028511943.1, WP_028513787.1, WP_084328906.1, WP_028512779.1, WP_081799636.1, WP_084328626.1